# Protein translocation > nucleus > nucleocytoplasmic transport > RanGDP-specific nuclear import factor (NTF2)

Organism: Vaccinium macrocarpon
Source: MapMan bin assignment (PLAZA 5.0)

Genes assigned to this bin (5):
vmacro00576, vmacro00577, vmacro05966, vmacro15826, vmacro18352

Identifier: 23.5.1.6
Parent bin: Protein translocation > nucleus > nucleocytoplasmic transport
